Organism: Mucilaginibacter gracilis. Proteins placed by automatic annotation (unreviewed entries).

Sub-pathway: FAD from FMN
Step 1 of 1: FAD synthase (EC 2.7.7.2); riboflavin kinase (EC 2.7.1.26). Genes: BDD43_0301 (A0A495ITW6)
  FMN + ATP + H(+) = FAD + diphosphate [RHEA:17237]
  riboflavin + ATP = FMN + ADP + H(+) [RHEA:14357]

Pathway: FAD biosynthesis (cofactor biosynthesis) in Mucilaginibacter gracilis.
